A KEGG organism pathway
Organism: Leclercia adecarboxylata (Prokaryotes > Bacteria > Enterobacteria > Leclercia)
Projected from a reference pathway through KEGG orthologs, so not all of it need apply to this organism.

[Reaction sequence 1]
1. D-Glyceraldehyde 3-phosphate + Pyruvate <=> 1-Deoxy-D-xylulose 5-phosphate. Pyruvate + D-Glyceraldehyde 3-phosphate <=> 1-Deoxy-D-xylulose 5-phosphate + CO2 (R05636, EC 2.2.1.7). Catalysed by 1-deoxy-D-xylulose-5-phosphate synthase: APT61_17405.
2. 1-Deoxy-D-xylulose 5-phosphate => 2-C-Methyl-D-erythritol 4-phosphate. 2-C-Methyl-D-erythritol 4-phosphate + NADP+ <=> 1-Deoxy-D-xylulose 5-phosphate + NADPH + H+ (R05688, EC 1.1.1.267). Catalysed by 1-deoxy-D-xylulose-5-phosphate reductoisomerase: APT61_18240.
3. 2-C-Methyl-D-erythritol 4-phosphate => 4-(Cytidine 5'-diphospho)-2-C-methyl-D-erythritol. 2-C-Methyl-D-erythritol 4-phosphate + CTP <=> 4-(Cytidine 5'-diphospho)-2-C-methyl-D-erythritol + Diphosphate (R05633, EC 2.7.7.60). Catalysed by 2-C-methyl-D-erythritol 4-phosphate cytidylyltransferase: APT61_04720.
4. 4-(Cytidine 5'-diphospho)-2-C-methyl-D-erythritol => 2-Phospho-4-(cytidine 5'-diphospho)-2-C-methyl-D-erythritol. 4-(Cytidine 5'-diphospho)-2-C-methyl-D-erythritol + ATP <=> 2-Phospho-4-(cytidine 5'-diphospho)-2-C-methyl-D-erythritol + ADP (R05634, EC 2.7.1.148). Catalysed by 4-diphosphocytidyl-2-C-methyl-D-erythritol kinase: APT61_09175.
5. 2-Phospho-4-(cytidine 5'-diphospho)-2-C-methyl-D-erythritol => 2-C-Methyl-D-erythritol 2,4-cyclodiphosphate. 2-Phospho-4-(cytidine 5'-diphospho)-2-C-methyl-D-erythritol <=> 2-C-Methyl-D-erythritol 2,4-cyclodiphosphate + CMP (R05637, EC 4.6.1.12). Catalysed by 2-C-methyl-D-erythritol 2,4-cyclodiphosphate synthase: ispF (APT61_04725).
6. 2-C-Methyl-D-erythritol 2,4-cyclodiphosphate => 1-Hydroxy-2-methyl-2-butenyl 4-diphosphate. 2-C-Methyl-D-erythritol 2,4-cyclodiphosphate + 2 Reduced ferredoxin <=> 1-Hydroxy-2-methyl-2-butenyl 4-diphosphate + H2O + 2 Oxidized ferredoxin (R08689, EC 1.17.7.1). Catalysed by (E)-4-hydroxy-3-methylbut-2-enyl-diphosphate synthase: APT61_06015. Alternatively: 1-Hydroxy-2-methyl-2-butenyl 4-diphosphate + H2O + Oxidized flavodoxin <=> 2-C-Methyl-D-erythritol 2,4-cyclodiphosphate + Reduced flavodoxin (R10859, EC 1.17.7.3). Catalysed by (E)-4-hydroxy-3-methylbut-2-enyl-diphosphate synthase: APT61_06015.
7. 1-Hydroxy-2-methyl-2-butenyl 4-diphosphate => Isopentenyl diphosphate. 1-Hydroxy-2-methyl-2-butenyl 4-diphosphate + 2 Reduced ferredoxin + 2 H+ <=> Isopentenyl diphosphate + 2 Oxidized ferredoxin + H2O (R05884, EC 1.17.7.4). Catalysed by 4-hydroxy-3-methylbut-2-en-1-yl diphosphate reductase: ispH (APT61_18955).
8. Isopentenyl diphosphate <=> Dimethylallyl diphosphate (R01123, EC 5.3.3.2). Catalysed by isopentenyl-diphosphate Delta-isomerase: APT61_04220, APT61_15385.

[Reaction sequence 2]
1. Dimethylallyl diphosphate + Isopentenyl diphosphate => Geranyl diphosphate. Dimethylallyl diphosphate + Isopentenyl diphosphate <=> Diphosphate + Geranyl diphosphate (R01658, EC 2.5.1.1). Catalysed by farnesyl diphosphate synthase: APT61_17400; geranylgeranyl diphosphate synthase, type II: APT61_15390.
2. Geranyl diphosphate + Isopentenyl diphosphate => trans,trans-Farnesyl diphosphate. Geranyl diphosphate + Isopentenyl diphosphate <=> Diphosphate + trans,trans-Farnesyl diphosphate (R02003, EC 2.5.1.10). Catalysed by farnesyl diphosphate synthase: APT61_17400; geranylgeranyl diphosphate synthase, type II: APT61_15390.
3. trans,trans-Farnesyl diphosphate + Isopentenyl diphosphate => Geranylgeranyl diphosphate. trans,trans-Farnesyl diphosphate + Isopentenyl diphosphate <=> Diphosphate + Geranylgeranyl diphosphate (R02061, EC 2.5.1.29). Catalysed by geranylgeranyl diphosphate synthase, type II: APT61_15390.

[Further reactions]
Acetyl-CoA <=> Acetoacetyl-CoA. 2 Acetyl-CoA <=> CoA + Acetoacetyl-CoA (R00238, EC 2.3.1.9). Catalysed by acetyl-CoA C-acetyltransferase: APT61_04280.
trans-Anhydromevalonate 5-phosphate => Isopentenyl phosphate. trans-Anhydromevalonate 5-phosphate <=> Isopentenyl phosphate + CO2 (R12895, EC 4.1.1.126). Catalysed by flavin prenyltransferase: APT61_06720, APT61_17835.
1-Hydroxy-2-methyl-2-butenyl 4-diphosphate => Dimethylallyl diphosphate. Dimethylallyl diphosphate + 2 Oxidized ferredoxin + H2O <=> 1-Hydroxy-2-methyl-2-butenyl 4-diphosphate + 2 Reduced ferredoxin + 2 H+ (R08210, EC 1.17.7.4). Catalysed by 4-hydroxy-3-methylbut-2-en-1-yl diphosphate reductase: ispH.
trans,trans-Farnesyl diphosphate => di-trans,poly-cis-Undecaprenyl diphosphate. trans,trans-Farnesyl diphosphate + 8 Isopentenyl diphosphate <=> di-trans,poly-cis-Undecaprenyl diphosphate + 8 Diphosphate (R06447, EC 2.5.1.31). Catalysed by undecaprenyl diphosphate synthase: APT61_18235.
trans,trans-Farnesyl diphosphate => all-trans-Octaprenyl diphosphate. trans,trans-Farnesyl diphosphate + 5 Isopentenyl diphosphate <=> all-trans-Octaprenyl diphosphate + 5 Diphosphate (R09248, EC 2.5.1.90). Catalysed by octaprenyl-diphosphate synthase: APT61_02715.

This pathway is Terpenoid backbone biosynthesis - Leclercia adecarboxylata.
KEGG pathway lax00900
Class: Metabolism > Metabolism of terpenoids and polyketides

[Modules complete in this genome]
C10-C20 isoprenoid biosynthesis, bacteria (M00364)
C5 isoprenoid biosynthesis, non-mevalonate pathway (M00096)
